One subsystem of AGORA2 Lachnospiraceae nov ERR1204061, a genome-scale metabolic model of Lachnospiraceae nov ERR1204061, version 2.01: 3 reactions and 1 gene.
Reactions are grouped by the subsystem they have in other AGORA2 strains.

1. Aminobutyraldehyde Dehydrogenase, EC 1.2.1.-, 1.2.1.19, 1.2.1.3
   4-Aminobutanal + H2O + NAD+ -> 4-Aminobutanoate + 2 H+ + NADH  (cytoplasm)
   Genes: ERR1204061.contigs.RAST.CDS.490

2. 4-Aminobutyraldehyde:nad[c]+ oxidoreductase, EC 1.2.1.3
   4-Aminobutanal + H2O + NADP+ <-> 4-Aminobutanoate + 2 H+ + NADPH  (cytoplasm)
   Genes: ERR1204061.contigs.RAST.CDS.490

3. Beta-Aminopropion Aldehyde:NAD+ Oxidoreductase
   beta-Aminopropion aldehyde + H2O + NAD+ -> beta-alanine + 2 H+ + NADH  (cytoplasm)
   Genes: ERR1204061.contigs.RAST.CDS.490

Subsystem: Beta-alanine metabolism